Base excision repair - Klebsiella quasivariicola
KEGG pathway kqv03410
Organism: Klebsiella quasivariicola (Prokaryotes > Bacteria > Enterobacteria > Klebsiella)
The steps and any description are KEGG's general ones. This genome's genes are matched to them by orthology.
Only part of this genome's gene assignments is listed here.
Class: Genetic Information Processing > Replication and repair

Genes:
B8P98_09240: DNA-3-methyladenine glycosylase 2 [K01247; EC 3.2.2.21]
B8P98_07920: NAD-dependent DNA ligase LigA [K01972; EC 6.5.1.2]
B8P98_03875: A/G-specific adenine glycosylase [K03575; EC 3.2.2.31]
recJ (B8P98_04185): single-stranded-DNA-specific exonuclease [K07462; EC 3.1.-.-]
B8P98_00720: bifunctional DNA-formamidopyrimidine glycosylase/DNA-(apurinic or apyrimidinic site) lyase [K10563; EC 3.2.2.23, 4.2.99.18]
